Organism: Bacteroides faecichinchillae. Proteins placed by automatic annotation (unreviewed entries).

Sub-pathway: isocitrate from oxaloacetate
Step 1 of 2: citrate synthase (unknown stereospecificity) (EC 2.3.3.16); citrate (Si)-synthase (EC 2.3.3.1). Genes: SAMN05444349_11080 (A0A1M4YEN9)
  oxaloacetate + acetyl-CoA + H2O = citrate + CoA + H(+) [RHEA:16845]
Step 2 of 2: aconitate hydratase (EC 4.2.1.3). Genes: SAMN05444349_11078 (A0A1M4YE76)
  citrate = D-threo-isocitrate [RHEA:10336]

Sub-pathway: succinate from succinyl-CoA (ligase route)
Step 1 of 1: succinate--CoA ligase (ADP-forming) (EC 6.2.1.5); succinate--CoA ligase (GDP-forming) (EC 6.2.1.4). Genes: sucC (SAMN05444349_12519, A0A1M5CNL6), sucD (SAMN05444349_12518, A0A1M5CNP0)
  succinate + ATP + CoA = succinyl-CoA + ADP + phosphate [RHEA:17661]
  GTP + succinate + CoA = succinyl-CoA + GDP + phosphate [RHEA:22120]

Pathway: tricarboxylic acid cycle (carbohydrate metabolism) in Bacteroides faecichinchillae.
